Agmatine biosynthesis in Solilutibacter pythonis

Class: Amine and polyamine biosynthesis. Proteins placed by automatic annotation (unreviewed entries).

Sub-pathway: agmatine from L-arginine
Step 1 of 1: arginine decarboxylase (EC 4.1.1.19). Genes: speA (EBB59_06265, A0A3M2HW25)
  L-arginine + H(+) = agmatine + CO2 [RHEA:17641]
